Vesicle trafficking > post-Golgi trafficking > clathrin coated vesicle (CCV) machinery > CCV accessory factor activities > clathrin uncoating protein (AUL)
Gossypium hirsutum, MapMan bin assignment (PLAZA 5.0)

Identifier: 22.3.1.8.4
Parent bin: Vesicle trafficking > post-Golgi trafficking > clathrin coated vesicle (CCV) machinery > CCV accessory factor activities

Genes assigned to this bin (23):
Gohir.D05G199000, Gohir.D11G189600, Gohir.D11G151800, Gohir.D03G069300, Gohir.A01G117000, Gohir.1Z050099, Gohir.A06G011400, Gohir.A07G162300, Gohir.D07G168800, Gohir.D01G105500, Gohir.D03G013100, Gohir.A05G146400, Gohir.A02G109900, Gohir.A07G194800, Gohir.A06G008800, Gohir.D06G008800, Gohir.A02G166900, Gohir.A05G195900, Gohir.D05G148800, Gohir.A11G145800, Gohir.D07G201200, Gohir.D06G004400, Gohir.D06G203700
